Pathway: Benzoate degradation - Bacillus carboniphilus
KEGG pathway bcao00362
Organism: Bacillus carboniphilus (Prokaryotes > Bacteria > Bacilli > Bacillus)
Genes are placed on KEGG's reference pathway by orthology. The organism may not use every step.
Class: Metabolism > Xenobiotics biodegradation and metabolism

Reactions:
2-Hydroxymuconate <=> gamma-Oxalocrotonate (R03966, EC 5.3.2.6). Catalysed by 4-oxalocrotonate tautomerase: LC087_04440.
3-Oxoadipyl-CoA => Succinyl-CoA + Acetyl-CoA. Succinyl-CoA + Acetyl-CoA <=> CoA + 3-Oxoadipyl-CoA (R00829, EC 2.3.1.16). Catalysed by acetyl-CoA acyltransferase: LC087_04305.
3-Oxopimeloyl-CoA => Glutaryl-CoA. 3-Oxopimeloyl-CoA + CoA <=> Glutaryl-CoA + Acetyl-CoA (R05586, EC 2.3.1.16). Catalysed by acetyl-CoA acyltransferase: LC087_04305.
Crotonoyl-CoA => (S)-3-Hydroxybutanoyl-CoA. (S)-3-Hydroxybutanoyl-CoA <=> Crotonoyl-CoA + H2O (R03026, EC 4.2.1.17). Catalysed by enoyl-CoA hydratase: LC087_08620.
(S)-3-Hydroxybutanoyl-CoA => Acetoacetyl-CoA. (S)-3-Hydroxybutanoyl-CoA + NADP+ <=> Acetoacetyl-CoA + NADPH + H+ (R01976, EC 1.1.1.157). Catalysed by 3-hydroxybutyryl-CoA dehydrogenase: LC087_02960, LC087_12610.
Acetoacetyl-CoA => Acetyl-CoA. 2 Acetyl-CoA <=> CoA + Acetoacetyl-CoA (R00238, EC 2.3.1.16, 2.3.1.9). Catalysed by acetyl-CoA C-acetyltransferase: LC087_12615; acetyl-CoA acyltransferase: LC087_04305.
